# Propionibacterium australiense NCTC13651

Carbohydrate-active enzymes of this genome, by CAZy family (locus or protein name [GenBank protein]).
Taxonomy ID: 119981
Lineage: cellular organisms; Bacteria; Bacillati; Actinomycetota; Actinomycetes; Propionibacteriales; Propionibacteriaceae; Propionibacterium
Glycoside Hydrolases (GH) in 23 proteins; GlycosylTransferases (GT) in 28 proteins; Carbohydrate Esterases (CE) in 1 proteins; Carbohydrate-Binding Modules (CBM) in 5 proteins

GH1 (2): NCTC13651_01265 (Bglh_2) (fragment) [VEH90486.1]; NCTC13651_01263 (Bglh_1) (fragment) [VEH90482.1]
GH2 (3): NCTC13651_02166 (Uida_2) [VEH91949.1]; NCTC13651_00068 (EbgA) [VEH88741.1]; NCTC13651_00348 (Uida_1) [VEH89138.1]
GH3 (2): NCTC13651_02167 (BglB) [VEH91951.1]; NCTC13651_02144 (NagZ) [VEH91905.1]
GH13 (4): NCTC13651_02404 (AglB) (fragment) [VEH92259.1]; NCTC13651_01246 (AmS) [VEH90450.1]; NCTC13651_00259 (NplT) (fragment) [VEH88993.1]; NCTC13651_01208 (TreS) [VEH90378.1]
GH31 (2): NCTC13651_02606 (Yici_1) [VEH92760.1]; NCTC13651_02677 (Yici_2) [VEH92966.1]
GH32 (1): NCTC13651_00172 (BfrA) [VEH88872.1]
GH35 (1): NCTC13651_00050 (BgA) [VEH88723.1]
GH73 (1): NCTC13651_00115 [VEH88788.1]
GH77 (2): NCTC13651_00048 (Malq_1) [VEH88721.1]; NCTC13651_00932 (Malq_2) [VEH89914.1]
GH95 (1): NCTC13651_02162 [VEH91941.1]
GH184 (1): NCTC13651_00664 [VEH89619.1]
GHnc+CBM50 (1): NCTC13651_00297 [VEH89068.1]
GT1 (1): NCTC13651_00736 [VEH89699.1]
GT1+GT4 (1): NCTC13651_02667 (Pimb_2) [VEH92936.1]
GT2 (11): NCTC13651_02099 [VEH91819.1]; NCTC13651_02097 [VEH91815.1]; NCTC13651_00093 [VEH88766.1]; NCTC13651_00096 (Glft2) [VEH88769.1]; NCTC13651_00092 [VEH88765.1]; NCTC13651_00108 (SpsA) [VEH88781.1]; NCTC13651_00112 (Arnc_2) [VEH88785.1]; NCTC13651_00106 [VEH88779.1]; NCTC13651_01233 (Arnc_3) [VEH90425.1]; NCTC13651_00100 (Arnc_1) [VEH88773.1]; NCTC13651_00376 [VEH89164.1]
GT4 (4): NCTC13651_02666 (Pimb_1) [VEH92933.1]; NCTC13651_01031 (PimA) [VEH90069.1]; NCTC13651_00670 (GlgA) [VEH89632.1]; NCTC13651_00188 (MshA) [VEH88905.1]
GT4+GT4 (1): NCTC13651_01641 [VEH91101.1]
GT20 (1): NCTC13651_01046 (OtsA) [VEH90084.1]
GT26 (1): NCTC13651_02092 (fragment) [VEH91804.1]
GT28 (1): NCTC13651_01871 (MurG) [VEH91574.1]
GT35 (1): NCTC13651_01210 (MalP) [VEH90380.1]
GT39 (1): NCTC13651_02163 [VEH91943.1]
GT51 (2): NCTC13651_00256 (PbpD) [VEH88990.1]; NCTC13651_00441 (PonA) [VEH89226.1]
GT119 (2): NCTC13651_01872 (Ftsw_2) [VEH91575.1]; NCTC13651_00342 (Ftsw_1) [VEH89132.1]
CE14 (1): NCTC13651_00591 (Mshb_2) [VEH89472.1]
CBM48+GH13 (2): NCTC13651_01211 (GlgX) [VEH90382.1]; NCTC13651_01206 (GlgB) [VEH90375.1]
CBM50+CBM50 (1): NCTC13651_00163 [VEH88855.1]
CBMnc (1): NCTC13651_00260 [VEH88994.1]